Organism: Duganella rivi. Proteins placed by automatic annotation (unreviewed entries).

Sub-pathway: acetoacetate and fumarate from L-phenylalanine
Step 1 of 6: phenylalanine 4-monooxygenase (EC 1.14.16.1). Genes: GTP45_02695 (A0A7X4GLN7)
  (6R)-L-erythro-5,6,7,8-tetrahydrobiopterin + L-phenylalanine + O2 = (4aS,6R)-4a-hydroxy-L-erythro-5,6,7,8-tetrahydrobiopterin + L-tyrosine [RHEA:20273]

Pathway: L-phenylalanine degradation (amino-acid degradation) in Duganella rivi.
